Organism: Thomasclavelia cocleata. Proteins placed by automatic annotation (unreviewed entries).

Member: glucose-6-phosphate isomerase (EC 5.3.1.9). Genes: pgi (SAMN04489758_10854, A0A1I0DWZ8)
  alpha-D-glucose 6-phosphate = beta-D-fructose 6-phosphate [RHEA:11816]
Member: triose-phosphate isomerase (EC 5.3.1.1). Genes: tpiA (SAMN04489758_1325, A0A1I0GLJ1)
  D-glyceraldehyde 3-phosphate = dihydroxyacetone phosphate [RHEA:18585]

Pathway: gluconeogenesis (carbohydrate biosynthesis) in Thomasclavelia cocleata.
